Organism: Mytilus galloprovincialis. Proteins placed by automatic annotation (unreviewed entries).

Member: cholesterol 7-desaturase (EC 1.14.19.21). Genes: MGAL_10B073984 (A0A8B6FKP1)
  cholesterol + NADH + O2 + H(+) = 7-dehydrocholesterol + NAD(+) + 2 H2O [RHEA:51644]
  cholesterol + NADPH + O2 + H(+) = 7-dehydrocholesterol + NADP(+) + 2 H2O [RHEA:45024]

Pathway: dafachronic acid biosynthesis (steroid hormone biosynthesis) in Mytilus galloprovincialis.
